Galactose Degradation/Leloir Pathway (SMP0437334)

Organism: Bacteroides sp. D22
Category: Metabolite Pathway / Metabolic
Propagated by homology from SMP0000903

Reactions among these elements
1. α-Lactose + Water => 2 D-Galactose; catalysed by Beta-galactosidase
2. α-D-Glucose <=> β-D-Glucose; catalysed by Aldose 1-epimerase
3. β-D-glucose 1-phosphate => α-D-glucose-1-phosphate
4. α-D-glucose-1-phosphate <=> Glucose 1-phosphate
5. Glucose 1-phosphate => Glucose 6-phosphate; catalysed by phosphoglucomutase
6. Glucose 6-phosphate <=> α-D-glucose-1-phosphate; catalysed by phosphoglucomutase
7. β-D-glucose 1-phosphate <=> Glucose 1-phosphate
8. β-D-Glucose 6-phosphate => Glucose 6-phosphate; catalysed by Aldose 1-epimerase
9. β-D-Glucose 6-phosphate <=> Glucose 1-phosphate; catalysed by phosphoglucomutase
10. Uridine diphosphate glucose + Galactose 1-phosphate <=> Uridine diphosphategalactose + Glucose 1-phosphate; catalysed by UDP-glucose 4-epimerase
11. Uridine diphosphategalactose => Uridine diphosphate glucose; catalysed by UDP-glucose 4-epimerase

Compounds and other labels in the diagram
D-Galactose; Disulfide ; Galactose 1-phosphate; Gluconeogenesis; Glucose 1-phosphate; Glucose 6-phosphate; L-Malic acid; Protein; Pyridine; Uridine diphosphategalactose; Uridine diphosphate glucose; Uridine triphosphate; α-D-Glucose; α-D-glucose-1-phosphate; α-Lactose; β-D-Galactose; β-D-Glucose; β-D-glucose 1-phosphate; β-D-Glucose 6-phosphate

Description
The degradation of galactose, also known as Leloir pathway, requires 3 main enzymes once Beta-D-galactose has been converted to galactose through an Aldose-1-epimerase. These are: galactokinase , galactose-1-phosphate uridylyltransferase and UDP-glucose 4-epimerase. Beta-D-galactose can be uptaken from the environment through a galactose proton symporter. It can also be produced by lactose degradation involving a lactose permease to uptake lactose from the environment and a beta-galactosidase to turn lactose into Beta-D-galactose. Galactose is degraded through the following process: Beta-D-galactose is introduced into the cytoplasm through a galactose proton symporter, or it can be synthesized from an alpha lactose that is introduced into the cytoplasm through a lactose permease. Alpha lactose interacts with water through a beta-galactosidase resulting in a beta-D-glucose and beta-D-galactose. Beta-D-galactose is isomerized into D-galactose. D-Galactose undergoes phosphorylation through a galactokinase, hence producing galactose 1 phosphate. On the other side of the pathway, a gluose-1-phosphate (product of the interaction of alpha-D-glucose 6-phosphate with a phosphoglucomutase resulting in a alpha-D-glucose-1-phosphate, an isomer of Glucose 1-phosphate, or an isomer of Beta-D-glucose 1-phosphate) interacts with UTP and a hydrogen ion in order to produce a uridine diphosphate glucose. This is followed by the interaction of galactose-1-phosphate with an established amount of uridine diphosphate glucose through a galactose-1-phosphate uridylyltransferase, which in turn output a glucose-1-phosphate and a uridine diphosphate galactose. The glucose -1-phosphate is transformed into a uridine diphosphate glucose through UTP--glucose-1-phosphate uridylyltransferase. The product, uridine diphosphate glucose, can undergo a reversible reaction in which it can be turned into uridine diphosphategalactose through an UDP-glucose 4-epimerase, and so the cycle can keep going as long as more lactose or galactose is imported into the cell.